Lysine biosynthesis in Wansuia hejianensis
Subsystem of 2763667.3 (emmamglass/ProbioticsAndWomensHealth), a genome-scale metabolic model of Wansuia hejianensis. It holds 14 reactions and 22 genes.
The model file names no subsystems; reactions are grouped by the subsystem or pathway that their identifiers have in BiGG, VMH, KEGG or MetaCyc, so a group may be only a fragment of its pathway.
The model names genes by KEGG entries, such as cso:CLS_12090. These are probably homologs, not this organism's own genes.

- Saccharopine + H2O + NAD <=> NADH + 2-Oxoglutarate + L-Lysine + H+ in the cytosol. N6-(L-1,3-Dicarboxypropyl)-L-Lysine:Nad+ Oxidoreductase (L-Lysine-Forming) (EC 1.5.1.7), encoded by cso:CLS_12090.
- L-2-Aminoadipate + 2-Oxoglutarate <=> 2-Oxoadipate + L-Glutamate in the cytosol. 2-Aminoadipic Aminotransferase (EC 2.6.1.39), encoded by scd:Spica_0930 or cck:Ccar_08480 or mas:Mahau_2250 or plab:C6361_16920 or sus:Acid_0291 or sti:Sthe_2225.
- N-Succinyl-L-2,6-diaminopimelate + 2-Oxoglutarate <=> N-Succinyl-L-2-amino-6-oxopimelate + L-Glutamate in the cytosol. N-Succinyl-L-2,6-Diaminoheptanedioate:2-Oxoglutarate Amino-Transferase (EC 2.6.1.17), encoded by byl:A4V09_13455.
- N-acetyl-LL-2,6-diaminopimelate + 2-Oxoglutarate <=> L-Glutamate + L-2-Acetamido-6-oxopimelate in the cytosol. Acetyl-L,L-diaminopimelate aminotransferase (EC 2.6.1.-), encoded by stea:C0679_14595.
- tetrahydrodipicolinate + H2O + Acetyl-CoA <=> L-2-Acetamido-6-oxopimelate + CoA in the cytosol. Acetyl-CoA:L-2,3,4,5-tetrahydrodipicolinate N2-acetyltransferase (EC 2.3.1.89), encoded by lyz:DCE79_03525.
- 2-Oxoglutarate + LL-2,6-Diaminopimelate => H2O + L-Glutamate + H+ + tetrahydrodipicolinate in the cytosol. Ll-Dap Aminotransferase (EC 2.6.1.83), encoded by bprl:CL2_09750 or cbol:CGC65_11105.
- NAD + tetrahydrodipicolinate <=> Dihydrodipicolinate + NADH + H+ in the cytosol. (S)-2,3,4,5-tetrahydropyridine-2,6-dicarboxylate:NAD(P)+ oxidoreductase (EC 1.3.1.26), encoded by rum:CK1_24380.
- NADP + tetrahydrodipicolinate <=> NADPH + H+ + Dihydrodipicolinate in the cytosol. (S)-2,3,4,5-tetrahydropyridine-2,6-dicarboxylate:NAD(P)+ oxidoreductase (EC 1.3.1.26), encoded by rum:CK1_24380.
- N-Succinyl-L-2,6-diaminopimelate + H2O <=> Succinate + LL-2,6-Diaminopimelate in the cytosol. N-Succinyl-LL-2,6-diaminoheptanedioate amidohydrolase (EC 3.5.1.18), encoded by cct:CC1_23920 or mbn:Mboo_1388.
- LL-2,6-Diaminopimelate <=> meso-2,6-Diaminopimelate in the cytosol. DAPE (EC 5.1.1.7), encoded by csci:HDCHBGLK_01657.
- UDP-N-acetylmuramoyl-L-alanyl-D-glutamate + ATP + meso-2,6-Diaminopimelate => UDP-N-acetylmuramoyl-L-alanyl-D-gamma-glutamyl-meso-2-6-diaminopimelate + ADP + Phosphate + H+ in the cytosol. Udp-N-Acetylmuramoyl-L-Alanyl-D-Glutamate:(L)-Meso-2,6-Diaminoheptanedioate Gamma-Ligase (Adp-Forming) (EC 6.3.2.13), encoded by blab:EYS05_09320.
- ATP + Ala-Ala + UDP-N-acetylmuramoyl-L-alanyl-D-gamma-glutamyl-meso-2-6-diaminopimelate <=> ADP + Phosphate + UDP-N-acetylmuramoyl-L-alanyl-D-glutamyl-6-carboxy-L-lysyl-D-alanyl- D-alanine + H+ in the cytosol. UDP-N-acetylmuramoyl-L-alanyl-D-glutamyl-meso-2,6-diaminopimeloyl-D-alanyl-D-alanine synthetase (EC 6.3.2.10, 6.3.2.15), encoded by slac:SKTS_14590 or halk:CUU95_12670 or bhan:CGC63_01725.
- H+ + meso-2,6-Diaminopimelate => L-Lysine + CO2 in the cytosol. DAP-decarboxylase (EC 4.1.1.20), encoded by csci:HDCHBGLK_02900 or caer:CSV91_01285.
- N-acetyl-LL-2,6-diaminopimelate + H2O <=> LL-2,6-Diaminopimelate + Acetate in the cytosol. N6-Acetyl-LL-2,6-diaminoheptanedioate amidohydrolase (EC 3.5.1.47), no gene assigned.

Genes: slac:SKTS_14590, halk:CUU95_12670, bhan:CGC63_01725, lyz:DCE79_03525, scd:Spica_0930, cck:Ccar_08480, mas:Mahau_2250, plab:C6361_16920, sus:Acid_0291, sti:Sthe_2225, csci:HDCHBGLK_01657, rum:CK1_24380, byl:A4V09_13455, blab:EYS05_09320, csci:HDCHBGLK_02900, caer:CSV91_01285, cso:CLS_12090, cct:CC1_23920, mbn:Mboo_1388, stea:C0679_14595, bprl:CL2_09750, cbol:CGC65_11105